# Aminoacyl-tRNA biosynthesis - Desulfovectis peckii JCM 17209
KEGG pathway dpk00970
Organism: Desulfovectis peckii JCM 17209
Genes are placed on KEGG's reference pathway by orthology. The organism may not use every step.
Only part of this genome's gene assignments is listed here.
Class: Genetic Information Processing > Translation

[Reactions]
L-Glutamate => L-Glutamyl-tRNA(Gln). ATP + L-Glutamate + tRNA(Gln) <=> AMP + Diphosphate + L-Glutamyl-tRNA(Gln) (R03651, EC 6.1.1.24). Catalysed by nondiscriminating glutamyl-tRNA synthetase: gltX (JCM17209_20520).
L-Glutamate => L-Glutamyl-tRNA(Glu). tRNA(Glu) + L-Glutamate + ATP <=> L-Glutamyl-tRNA(Glu) + Diphosphate + AMP (R05578, EC 6.1.1.24). Catalysed by nondiscriminating glutamyl-tRNA synthetase: gltX.
